One subsystem of KBase model GCF_000830985.1, a genome-scale metabolic model of Marinobacter similis: 3 reactions and 5 genes.
The model file names no subsystems; reactions are grouped by the subsystem or pathway that their identifiers have in BiGG, VMH, KEGG or MetaCyc, so a group may be only a fragment of its pathway.

- H2O + H+ + 2-Phenylacetamide <=> NH3 + PACT in the cytosol. 2-phenylacetamide amidohydrolase (EC 3.5.1.4), encoded by AU14_RS00510.
- NAD + 4 H+ + (3S)-3-Hydroxyadipyl-CoA <=> NADH + 3-Oxoadipyl-CoA in the cytosol. (S)-3-hydroxyacyl-CoA:NAD+ oxidoreductase (EC 1.1.1.157, 1.1.1.35), encoded by AU14_RS09820 and AU14_RS10215 and AU14_RS02810.
- 2-Oxoglutarate + L-Phenylalanine <=> L-Glutamate + Phenylpyruvate in the cytosol. L-Phenylalanine:2-oxoglutarate aminotransferase (EC 2.6.1.1, 2.6.1.5, 2.6.1.57), encoded by AU14_RS11985.

Subsystem: Phenylalanine metabolism